Carbohydrate metabolism > oxidative pentose phosphate pathway > non-oxidative phase > ribulose-phosphate 3-epimerase
Lupinus albus, MapMan bin assignment (PLAZA 5.0)

Identifier: 3.9.2.2
Parent bin: Carbohydrate metabolism > oxidative pentose phosphate pathway > non-oxidative phase

Genes assigned to this bin (2):
- Lalb_Chr24g0403361
- Lalb_Chr14g0363251
